Organism: Pestalotiopsis fici W106-1. Proteins placed by automatic annotation (unreviewed entries).

Sub-pathway: D-glyceraldehyde 3-phosphate and glycerone phosphate from D-glucose
Step 1 of 4: hexokinase (EC 2.7.1.1). Genes: PFICI_01110 (W3XP48)
  a D-hexose + ATP = a D-hexose 6-phosphate + ADP + H(+) [RHEA:22740]
  D-fructose + ATP = D-fructose 6-phosphate + ADP + H(+) [RHEA:16125]
Step 2 of 4: glucose-6-phosphate isomerase (EC 5.3.1.9). Genes: pgi (PFICI_04738, W3XBQ8)
  alpha-D-glucose 6-phosphate = beta-D-fructose 6-phosphate [RHEA:11816]
Step 3 of 4: 6-phosphofructokinase (EC 2.7.1.11). Genes: PFICI_02333 (W3XDZ1)
  beta-D-fructose 6-phosphate + ATP = beta-D-fructose 1,6-bisphosphate + ADP + H(+) [RHEA:16109]
Step 4 of 4: fructose-bisphosphate aldolase (EC 4.1.2.13). Genes: PFICI_15324 (W3WIF8), PFICI_10445 (W3WWX7), PFICI_06552 (W3X677), PFICI_06513 (W3X8J5), PFICI_05818 (W3XEV1), PFICI_02689 (W3XF68), PFICI_02696 (W3XHG9)
  beta-D-fructose 1,6-bisphosphate = D-glyceraldehyde 3-phosphate + dihydroxyacetone phosphate [RHEA:14729]

Sub-pathway: D-glyceraldehyde 3-phosphate from glycerone phosphate
Step 1 of 1: triose-phosphate isomerase (EC 5.3.1.1). Genes: PFICI_12464 (W3WNM5), PFICI_02685 (W3XF43)
  D-glyceraldehyde 3-phosphate = dihydroxyacetone phosphate [RHEA:18585]

Sub-pathway: pyruvate from D-glyceraldehyde 3-phosphate
Step 1 of 5: glyceraldehyde-3-phosphate dehydrogenase (NAD(P)(+)) (phosphorylating) (EC 1.2.1.59). Genes: PFICI_10600 (W3WXD6)
  D-glyceraldehyde 3-phosphate + phosphate + NADP(+) = (2R)-3-phospho-glyceroyl phosphate + NADPH + H(+) [RHEA:10296]
Step 1 of 5: glyceraldehyde-3-phosphate dehydrogenase (phosphorylating) (EC 1.2.1.12); glyceraldehyde-3-phosphate dehydrogenase (NAD(P)(+)) (phosphorylating) (EC 1.2.1.59). Genes: PFICI_14922 (W3WJL0)
  D-glyceraldehyde 3-phosphate + phosphate + NAD(+) = (2R)-3-phospho-glyceroyl phosphate + NADH + H(+) [RHEA:10300]
Step 3 of 5: phosphoglycerate mutase (2,3-diphosphoglycerate-dependent) (EC 5.4.2.11); phosphoglycerate mutase (2,3-diphosphoglycerate-independent) (EC 5.4.2.12). Genes: PFICI_05538 (W3XE13)
  (2R)-2-phosphoglycerate = (2R)-3-phosphoglycerate [RHEA:15901]
Step 4 of 5: phosphopyruvate hydratase (EC 4.2.1.11). Genes: PFICI_01566 (W3XNX3)
  (2R)-2-phosphoglycerate = phosphoenolpyruvate + H2O [RHEA:10164]
Step 5 of 5: pyruvate kinase (EC 2.7.1.40). Genes: PFICI_15139 (W3WHC6)
  pyruvate + ATP = phosphoenolpyruvate + ADP + H(+) [RHEA:18157]

Not placed at a step:
Other members. Genes: PFICI_14289 (W3WKL4), PFICI_09877 (W3WVE3), PFICI_04626 (W3X9M4)

Pathway: glycolysis (carbohydrate degradation) in Pestalotiopsis fici W106-1.
